Citric Acid Cycle in Aliiroseovarius crassostreae CV919 312
Subsystem of EMBL GEMs Aliiroseovarius crassostreae CV919 312, a genome-scale metabolic model of Aliiroseovarius crassostreae CV919 312. It holds 10 reactions and 10 genes.
The model file names no subsystems; reactions are grouped by the subsystem or pathway that their identifiers have in BiGG, VMH, KEGG or MetaCyc, so a group may be only a fragment of its pathway.

1. Oxoglutarate dehydrogenase (dihydrolipoamide S-succinyltransferase) (AKGDb), EC 2.3.1.61
   Coenzyme A + S Succinyldihydrolipoamide -> Succinyl-CoA + Dihydrolipoamide  (cytosol)
   Genes: WP_055188532.1

2. Succinyl-CoA synthetase (ADP-forming) (SUCOAS), EC 6.2.1.5
   ATP + Coenzyme A + Succinate <-> ADP + Phosphate + Succinyl-CoA  (cytosol)
   Genes: WP_055188526.1 and WP_055188529.1

3. Fumarase (FUM), EC 4.2.1.2
   Fumarate + H2O <-> L-Malate  (cytosol)
   Genes: fumC

4. Malate dehydrogenase (MDH), EC 1.1.1.37
   L-Malate + Nicotinamide adenine dinucleotide <-> H+ + Nicotinamide adenine dinucleotide - reduced + Oxaloacetate  (cytosol)
   Genes: WP_055189046.1 or WP_055191394.1

5. Citrate synthase (CS), EC 2.3.3.3
   Acetyl-CoA + H2O + Oxaloacetate -> Citrate + Coenzyme A + H+  (cytosol)
   Genes: WP_055189474.1

6. Aconitase (ACONT), EC 4.2.1.3
   Citrate <-> Isocitrate  (cytosol)
   Genes: WP_055191010.1

7. Aconitase (half-reaction B, Isocitrate hydro-lyase) (ACONTb), EC 4.2.1.3
   Cis-Aconitate + H2O <-> Isocitrate  (cytosol)
   Genes: WP_055191010.1

8. Isocitrate dehydrogenase (NADP) (ICDHyr), EC 1.1.1.42
   Isocitrate + Nicotinamide adenine dinucleotide phosphate <-> 2-Oxoglutarate + CO2 + Nicotinamide adenine dinucleotide phosphate - reduced  (cytosol)
   Genes: WP_055192917.1

9. Aconitase (half-reaction A, Citrate hydro-lyase) (ACONTa), EC 4.2.1.3
   Citrate <-> Cis-Aconitate + H2O  (cytosol)
   Genes: WP_055191010.1

10. Citrate lyase (CITL), EC 4.1.3.6
   Citrate -> Acetate + Oxaloacetate  (cytosol)
   Genes: WP_055188912.1